(R)-mevalonate biosynthesis in Halobellus ruber

Class: Metabolic intermediate biosynthesis. Proteins placed by automatic annotation (unreviewed entries).

Sub-pathway: (R)-mevalonate from acetyl-CoA
Step 3 of 3: hydroxymethylglutaryl-CoA reductase (NADPH) (EC 1.1.1.34). Genes: hmgA (H5V44_00875, A0A7J9SD84)
  (R)-mevalonate + 2 NADP(+) + CoA = (3S)-3-hydroxy-3-methylglutaryl-CoA + 2 NADPH + 2 H(+) [RHEA:15989]
